Organism: Spirodela polyrhiza
Source: MapMan bin assignment (MapMan store resource 545)

Genes assigned to this bin (3):
- spipo13g0037100
- spipo4g0038700
- spipo9g0065700

MapMan bin: RNA processing > organelle machinery > RNA homeostasis > plastidial mRNA stabilisation > ribonucleoprotein (CP31)
Identifier: 16.6.3.3.2
Parent bin: RNA processing > organelle machinery > RNA homeostasis > plastidial mRNA stabilisation
